L-kynurenine degradation in Rhinopithecus bieti

Class: Amino-acid degradation. Proteins placed by automatic annotation (unreviewed entries).

Sub-pathway: L-alanine and anthranilate from L-kynurenine
Step 1 of 1: kynureninase (EC 3.7.1.3). Genes: KYNU (A0A2K6MB11)
  3-hydroxy-L-kynurenine + H2O = 3-hydroxyanthranilate + L-alanine + H(+) [RHEA:25143]
  L-kynurenine + H2O = anthranilate + L-alanine + H(+) [RHEA:16813]

Sub-pathway: kynurenate from L-kynurenine
Step 1 of 2: kynurenine--oxoglutarate transaminase (EC 2.6.1.7); cysteine-S-conjugate beta-lyase (EC 4.4.1.13); kynurenine--glyoxylate transaminase (EC 2.6.1.63). Genes: ENSRBIG00000031587.1 (A0A2K6KUK9)
  L-kynurenine + 2-oxoglutarate = kynurenate + L-glutamate + H2O [RHEA:65560]
  an S-substituted L-cysteine + H2O = a thiol + pyruvate + NH4(+) [RHEA:18121]
  L-kynurenine + glyoxylate = kynurenate + glycine + H2O [RHEA:65896]
  3-hydroxy-L-kynurenine + glyoxylate = xanthurenate + glycine + H2O [RHEA:65900]
